Organism: Pseudomonas linyingensis. Proteins placed by automatic annotation (unreviewed entries).

Sub-pathway: protein N(6)-(lipoyl)lysine from octanoyl-[acyl-carrier-protein]
Step 1 of 2: lipoyl(octanoyl) transferase (EC 2.3.1.181). Genes: lipB (SAMN05216201_101152, A0A1H6S470)
  octanoyl-[ACP] + L-lysyl-[protein] = N(6)-octanoyl-L-lysyl-[protein] + holo-[ACP] + H(+) [RHEA:17665]
Step 2 of 2: lipoyl synthase (EC 2.8.1.8). Genes: lipA (SAMN05216201_101153, A0A1H6RV36), lipA (SAMN05216201_101454, A0A1H6SRM8)
  [[Fe-S] cluster scaffold protein carrying a second [4Fe-4S](2+) cluster] + N(6)-octanoyl-L-lysyl-[protein] + 2 oxidized [2Fe-2S]-[ferredoxin] + 2 S-adenosyl-L-methionine + 4 H(+) = [[Fe-S] cluster scaffold protein] + N(6)-[(R)-dihydrolipoyl]-L-lysyl-[protein] + 4 Fe(3+) + 2 hydrogen sulfide + 2 5'-deoxyadenosine + 2 L-methionine + 2 reduced [2Fe-2S]-[ferredoxin] [RHEA:16585]

Pathway: protein lipoylation via endogenous pathway (protein modification) in Pseudomonas linyingensis.
